ecModel_batch (Yeast-Species-GEMs, ec_Komagataella_pastoris_GEM): Atrazine degradation
Organism: Komagataella pastoris (genes given as their S. cerevisiae orthologs)
4 reactions and 1 gene.

1. Urea amidohydrolase (reversible), EC 3.5.1.5
   2 ammonium + CO2 => 2 H+ + H2O + urea  (cytoplasm)

2. Urea amidohydrolase, EC 3.5.1.5
   2 H+ + H2O + urea => 2 ammonium + CO2  (cytoplasm)

3. urea carboxylase (No1)
   ATP + bicarbonate + urea + 1.3177e-06 prot_P32528 => ADP + H+ + phosphate + urea-1-carboxylic acid  (cytoplasm)
   Genes: DUR12

4. allophanate hydrolase (No1)
   3 H+ + H2O + urea-1-carboxylic acid + 1.3177e-06 prot_P32528 => 2 ammonium + 2 CO2  (cytoplasm)
   Genes: DUR12